Type II secretion/Type IV pili in Fibrobacter succinogenes sub succinogenes S85

Genome GCF_000024665.1 (Other_Bacteria); 13 of 27 orthologous groups present.

- GspD, Type II/type III secretion systems/type IV pilus secretin GspD/PulD/PilQ/YscC/InvG/EscC/HrcC,GspD/ SctC family (COG1450): FISUC_RS02680 (WP_012820381.1, 603 aa)
- GspE, Type II secretion system/type IV pilus assembly ATPase GspE/PulE/PilB (COG2804): FISUC_RS01460 (WP_012820133.1, 432 aa), FISUC_RS12765 (WP_015732334.1, 641 aa)
- GspF, Type II secretion system/type IV pilus membrane platform protein GspF/PulF/PilC (COG1459): FISUC_RS05245 (WP_014545788.1, 400 aa)
- GspL, Type II secretion system/type IV pilus alignment protein GspL/PulL/PilM (COG4972): FISUC_RS01270 (WP_012820094.1, 382 aa), FISUC_RS12790 (WP_014547149.1, 303 aa)
- GspM, Type II secretion system/type IV pilus alignment protein GspM/PulM/PilN (COG3166): FISUC_RS01265 (WP_012820093.1, 203 aa)
- GspO, Type II secretion system/type IV prepilin peptidase GspO/PulO/PilD (COG1989): FISUC_RS10170 (WP_014546681.1, 283 aa)
- GspO, Type II secretion system/type IV prepilin peptidase GspO/PulO/PilD (COG2165): FISUC_RS02660 (WP_012820377.1, 92 aa), FISUC_RS03865 (WP_244263727.1, 467 aa), FISUC_RS09610 (WP_014546586.1, 153 aa), FISUC_RS10240 (WP_014546694.1, 167 aa), FISUC_RS10355 (WP_014546718.1, 164 aa), FISUC_RS14645 (WP_014545019.1, 263 aa)
- ComE, Type II secretion system/DNA uptake membrane channel ComE/HofQ (COG4796): FISUC_RS01250 (WP_012820090.1, 487 aa)
- PulJ, Type II secretion system protein PulJ/XcpW (COG4795): FISUC_RS03855 (WP_014545531.1, 441 aa)
- PilO, Type II secretion system/type IV pilus alignment protein PilO (COG3167): FISUC_RS01260 (WP_012820092.1, 201 aa)
- PilF, Type IV pilus assembly pilotin PilF, contains TPR repeats (COG3063): FISUC_RS07280 (WP_014546148.1, 358 aa)
- PilT, Type IV pilus retraction ATPase PilT/PilU (COG2805): FISUC_RS05075 (WP_015731892.1, 335 aa), FISUC_RS05080 (WP_015731893.1, 548 aa), FISUC_RS05250 (WP_014545789.1, 355 aa), FISUC_RS13790 (WP_014547336.1, 366 aa)
- PilX, Type IV pilus assembly protein PilX (COG4726): FISUC_RS03860 (WP_015731819.1, 2165 aa)
Not found in this genome: EpsS (COG6003), FimT (COG4970), GspC (COG3031), GspN (COG6001), GspS (COG6002), FimV (COG3170), PilA (COG4969), PilE (COG4968), PilJ (COG6004), PilV (COG4967), PilW (COG4966), PilY1 (COG3419), PilX2 (COG6006), PilY2 (COG6005)
